Vesicle trafficking > post-Golgi trafficking > target membrane fusion > membrane fusion complexes > R-type SNARE longin components > SEC22-group component
Beta vulgaris, MapMan bin assignment (PLAZA 5.0)

Identifier: 22.3.5.1.5.3
Parent bin: Vesicle trafficking > post-Golgi trafficking > target membrane fusion > membrane fusion complexes > R-type SNARE longin components

Genes assigned to this bin (1):
- EL10Ac8g18386
